Protein export - Rhodovastum atsumiense
KEGG pathway rap03060
Organism: Rhodovastum atsumiense (Prokaryotes > Bacteria > Alphaproteobacteria > Rhodovastum)
The steps and any description are KEGG's general ones. This genome's genes are matched to them by orthology.
Class: Genetic Information Processing > Folding, sorting and degradation

## Genes
* secY (RHOA_3061): Sec translocon subunit SecY [K03076]
* secE (RHOA_1805): Protein translocase subunit SecE [K03073]
* RHOA_1195: Preprotein translocase subunit SecG (TC 3.A.5.1.1) [K03075]
* secD (RHOA_5513): Protein translocase subunit SecD [K12257]
* RHOA_5792: Preprotein translocase subunit YajC (TC 3.A.5.1.1) [K03210]
* yidC (RHOA_1436): Membrane protein insertase YidC [K03217]
* secA (RHOA_5622): protein translocation ATPase [K03070; EC 7.4.2.8]
* secB (RHOA_2213): Protein-export protein SecB [K03071]
* ffh (RHOA_4956): signal recognition particle protein component [K03106; EC 3.6.5.4]
* ftsY (RHOA_1631): Signal recognition particle receptor FtsY [K03110]
* tatA (RHOA_2053): Sec-independent protein translocase protein TatA [K03116]
* tatB (RHOA_5802): Sec-independent protein translocase protein TatB [K03117]
* tatC (RHOA_5803): twin arginine protein translocation system -TatC protein [K03118]
* lepB (RHOA_0491): Signal peptidase I [K03100; EC 3.4.21.89]
* lepB (RHOA_6202): Signal peptidase I [K03100; EC 3.4.21.89]
* lspA (RHOA_2588): Lipoprotein signal peptidase [K03101; EC 3.4.23.36]
